Organism: Streptomyces aurantiacus JA 4570. Proteins placed by automatic annotation (unreviewed entries).

Sub-pathway: FMN from riboflavin (ATP route)
Step 1 of 1: riboflavin kinase (EC 2.7.1.26); FAD synthase (EC 2.7.7.2). Genes: STRAU_3261 (S3ZKG6)
  riboflavin + ATP = FMN + ADP + H(+) [RHEA:14357]
  FMN + ATP + H(+) = FAD + diphosphate [RHEA:17237]

Pathway: FMN biosynthesis (cofactor biosynthesis) in Streptomyces aurantiacus JA 4570.
